One subsystem of EMBL GEMs Acholeplasma laidlawii PG 8A, a genome-scale metabolic model of Acholeplasma laidlawii PG 8A: 9 reactions.
The model file names no subsystems; reactions are grouped by the subsystem or pathway that their identifiers have in BiGG, VMH, KEGG or MetaCyc, so a group may be only a fragment of its pathway.

- 3 H+ + (S)-Methylmalonyl-CoA + 2 NADPH + Arachidic acid → CO2 + CoA + H2O + 2 NADP+ + Methyl behenic acid in the cytosol. FASm220, no gene assigned.
- 3 H+ + (S)-Methylmalonyl-CoA + 2 NADPH + Methyl behenic acid → CO2 + CoA + H2O + 2 NADP+ + Dimethyl lignoceric acid in the cytosol. FASm240, no gene assigned.
- 3 H+ + (S)-Methylmalonyl-CoA + 2 NADPH + Dimethyl lignoceric acid → CO2 + CoA + H2O + 2 NADP+ + Tri-methyl hexacosanoate in the cytosol. FASm260, no gene assigned.
- 3 H+ + (S)-Methylmalonyl-CoA + 2 NADPH + Tri-methyl hexacosanoate → CO2 + CoA + H2O + 2 NADP+ + Tetra-methyl octacosanoate in the cytosol. FASm280, no gene assigned.
- 2 H+ + 2 Tetra-methyl octacosanoate + Phthiocerol A → 2 H2O + Phthiocerol dimycocerosate A (Mtb) in the cytosol. PDIMAS, no gene assigned.
- 14 H+ + 2 Malonyl-CoA + 2 (S)-Methylmalonyl-CoA + 10 NADPH + Eicosanoyl-ACP (n-C20:0) → 2 CO2 + 4 CoA + 5 H2O + 10 NADP+ + Phthiocerol precursor bound ACP in the cytosol. PREPTHS, no gene assigned.
- H2O + Phthiocerol precursor bound ACP → Acyl carrier protein + H+ + Phthiocerol precursor in the cytosol. PREPHACPH, no gene assigned.
- H+ + Phthiocerol precursor → CO2 + Phthiodolone in the cytosol. PHTHDLS, no gene assigned.
- S-Adenosyl-L-methionine + NADPH + Phthiodolone → S-Adenosyl-L-homocysteine + NADP+ + Phthiocerol A in the cytosol. PHTHS, no gene assigned.

Subsystem: Membrane Metabolism